Organism: Xanthomarina gelatinilytica. Proteins placed by automatic annotation (unreviewed entries).

Member: tRNA (guanine(46)-N(7))-methyltransferase (EC 2.1.1.33). Genes: trmB (D778_02821, M7N0P3)
  guanosine(46) in tRNA + S-adenosyl-L-methionine = N(7)-methylguanosine(46) in tRNA + S-adenosyl-L-homocysteine [RHEA:42708]

Pathway: N(7)-methylguanine-tRNA biosynthesis (trna modification) in Xanthomarina gelatinilytica.
